A KEGG organism pathway
Organism: Erwinia pyrifoliae DSM 12163 (Prokaryotes > Bacteria > Enterobacteria > Erwinia)
Derived from the reference map by orthology, which does not show that the pathway is active here.

## Interactions and regulation (reference wiring, genes placed by orthology)
  Key: -> activation, -| inhibition, => induced expression, =| repressed expression, --- binding, -+- dissociation, ..> indirect effect, -/- lost interaction, ... state change.
  iscS -> sseA
  iscS -> yhhP
  yhhP -> yheN
  yheN -> yheM; yccK
  yccK -> ycfB (binding/association)
  moaD --- moeB/thiF
  moaD -> moaE
  iscS -> moeB/thiF
  yheL -> yheM
  iscS -> thiI

## Genes
  iscS (EPYR_01091): cysteine desulfurase [K04487; EC 2.8.1.7]
  sseA (EPYR_01103): putative thiosulfate sulfurtransferase [K01011; EC 2.8.1.1, 2.8.1.2]
  yhhP (EPYR_03753): Sulfurtransferase tusA [K04085; EC 2.8.1.-]
  yheL (EPYR_03637): putative tRNA 2-thiouridine synthesizing protein B [K07237]
  yheM (EPYR_03638): putative tRNA 2-thiouridine synthesizing protein C [K07236]
  yheN (EPYR_03639): putative tRNA 2-thiouridine synthesizing protein D [K07235; EC 2.8.1.-]
  yccK (EPYR_02400): putative sulfite reductase [K11179; EC 2.8.1.-]
  ycfB (EPYR_02248): tRNA (5-methylaminomethyl-2-thiouridylate)-methyltransferase [K00566; EC 2.8.1.13]
  moaE (EPYR_02583): Molybdopterin-converting factor subunit 2 [K03635; EC 2.8.1.12]
  moaA (EPYR_02587): Molybdenum cofactor biosynthesis protein A [K03639; EC 4.1.99.22]
  moaD (EPYR_02584): Molybdopterin-converting factor subunit 1 [K03636]
  moeB (EPYR_02516): Molybdopterin biosynthesis protein moeB [K21029; EC 2.7.7.80]
  thiF (EPYR_04002): thiazole biosynthesis adenylyltransferase [K21147; EC 2.7.7.80, 2.7.7.-, 2.8.1.11, 2.8.1.-]
  moaC (EPYR_02585): Molybdenum cofactor biosynthesis protein C [K03637; EC 4.6.1.17]
  mog (EPYR_00732): Molybdopterin biosynthesis mog protein [K03831; EC 2.7.7.75]
  moaB (EPYR_02586): Molybdenum cofactor biosynthesis protein B [K03638; EC 2.7.7.75]
  thiI (EPYR_02864): Thiamine biosynthesis protein thiI [K03151; EC 2.8.1.4]
  thiS (EPYR_04004): thiamine biosynthesis protein ThiS [K03154]

The pathway described above: Sulfur relay system - Erwinia pyrifoliae DSM 12163
KEGG pathway epr04122
Class: Genetic Information Processing > Folding, sorting and degradation
